# Naphthalene degradation - Haemophilus pittmaniae
KEGG pathway hpit00626
Organism: Haemophilus pittmaniae (Prokaryotes > Bacteria > other Gammaproteobacteria > Haemophilus)
Derived from the reference map by orthology, which does not show that the pathway is active here.
Class: Metabolism > Xenobiotics biodegradation and metabolism

Reactions:
  1-Hydroxymethylnaphthalene => 1-Naphthaldehyde. 1-Hydroxymethylnaphthalene + NAD+ <=> 1-Naphthaldehyde + NADH + H+ (R06917, EC 1.1.1.1). Catalysed by acetaldehyde dehydrogenase / alcohol dehydrogenase: adhE (NCTC13334_01264).
  (2-Naphthyl)methanol => 2-Naphthaldehyde. (2-Naphthyl)methanol + NAD+ <=> 2-Naphthaldehyde + NADH + H+ (R06927, EC 1.1.1.1). Catalysed by acetaldehyde dehydrogenase / alcohol dehydrogenase: adhE.
